A KEGG organism pathway
Organism: Pseudoduganella lutea (Prokaryotes > Bacteria > Betaproteobacteria > Pseudoduganella)
Derived from the reference map by orthology, which does not show that the pathway is active here.
Only part of this genome's gene assignments is listed here.

Genes
  ffs (EWM63_04765): signal recognition particle 4.5S RNA [K01983]
  secA (EWM63_08050): preprotein translocase subunit SecA [K03070; EC 7.4.2.8]
  secB (EWM63_11565): preprotein translocase subunit SecB [K03071]
  secE (EWM63_11275): preprotein translocase subunit SecE [K03073]
  secF (EWM63_14795): preprotein translocase subunit SecF [K03074]
  secG (EWM63_21195): preprotein translocase subunit SecG [K03075]
  secY (EWM63_10940): preprotein translocase subunit SecY [K03076]
  lepB (EWM63_08260): signal peptidase I [K03100; EC 3.4.21.89]
  lepB (EWM63_22170): signal peptidase I [K03100; EC 3.4.21.89]
  ftsY (EWM63_08210): fused signal recognition particle receptor [K03110]
  tatA (EWM63_14015): sec-independent protein translocase protein TatA [K03116]
  tatB (EWM63_14020): sec-independent protein translocase protein TatB [K03117]
  tatC (EWM63_14025): sec-independent protein translocase protein TatC [K03118]
  yajC (EWM63_14785): preprotein translocase subunit YajC [K03210]
  yidC (EWM63_14465): YidC/Oxa1 family membrane protein insertase [K03217]

The pathway described above: Protein export - Pseudoduganella lutea
KEGG pathway plue03060
Class: Genetic Information Processing > Folding, sorting and degradation

The protein export is the active transport of proteins from the cytoplasm to the exterior of the cell, or to the periplasmic compartment in Gram-negative bacteria. The sec dependent pathway is the general protein export system that transports newly synthesized proteins into or across the cell membrane. The translocation channel is formed from a conserved trimeric membrane protein complex, called the Sec61/SecY complex. The twin-arginine translocation (Tat) pathway is another protein transport system that transports folded proteins in bacteria, archaea, and chloroplasts. Many Tat systems comprise three functionally different membrane proteins, TatA, TatB, and TatC, but TatA and TatE seem to have overlapping functions, with TatA having by far the more important role.
